Lipid A biosynthesis in Rhizobium johnstonii 3841

Genome GCF_000009265.1 (Alphaproteobacteria); 9 of 9 orthologous groups present.

- LpxA, Acyl-[acyl carrier protein]--UDP-N-acetylglucosamine O-acyltransferase (COG1043; EC 2.3.1.129): RL_RS11555 (WP_011651822.1, 272 aa)
- LpxC, UDP-3-O-acyl-N-acetylglucosamine deacetylase (COG0774; EC 3.5.1.108): RL_RS16980 (WP_011652789.1, 318 aa)
- LpxD, UDP-3-O-[3-hydroxymyristoyl] glucosamine N-acyltransferase (COG1044; EC 2.3.1.191): RL_RS11545 (WP_011651821.1, 354 aa)
- LpxB, Lipid A disaccharide synthetase (COG0763; EC 2.4.1.182): RL_RS11565 (WP_011651824.1, 392 aa)
- LpxK, Tetraacyldisaccharide-1-P 4'-kinase (Lipid A 4'-kinase) (COG1663; EC 2.7.1.130): RL_RS04725 (WP_011650646.1, 357 aa)
- KdsA, 3-deoxy-D-manno-octulosonic acid (KDO) 8-phosphate synthase (COG2877; EC 2.5.1.55): RL_RS11590 (WP_011651828.1, 281 aa)
- KdsB, CMP-2-keto-3-deoxyoctulosonic acid synthetase (COG1212; EC 2.7.7.38): RL_RS00755 (WP_011649959.1, 251 aa)
- KdtA, 3-deoxy-D-manno-octulosonic-acid transferase (COG1519; EC 2.4.99.12;EC 2.4.99.13): RL_RS04715 (WP_003545821.1, 439 aa)
- LpxP, Palmitoleoyl-ACP: Kdo2-lipid-IV acyltransferase (COG1560; EC 2.3.1.242): RL_RS14520 (WP_011652339.1, 311 aa)
